Organism: Aphanizomenon flos-aquae DEX188, genome GCA_017346855.1 (Cyanobacteriota); 6 of 8 orthologous groups of one pathway present.

- MET3, Sulfate adenylyltransferase small subunit (COG2046; EC 2.7.7.4): HEQ12_02760 (QSV65985.1, 391 aa)
  sulfate + ATP + H(+) = adenosine 5'-phosphosulfate + diphosphate
- CysC, Adenylylsulfate kinase (COG0529; EC 2.7.1.25): HEQ12_08510 (QSV66985.1, 188 aa)
  adenosine 5'-phosphosulfate + ATP = 3'-phosphoadenylyl sulfate + ADP + H(+)
- CysH, Phosphoadenylyl sulfate (PAPS) reductase (COG0175; EC 1.8.4.8): HEQ12_03935 (QSV66183.1, 541 aa), HEQ12_04835 (QSV66337.1, 234 aa)
  [thioredoxin]-disulfide + sulfite + adenosine 3',5'-bisphosphate + 2 H(+) = [thioredoxin]-dithiol + 3'-phosphoadenylyl sulfate
- CysI, Sulfite reductase beta subunit (hemoprotein) (COG0155; EC 1.8.1.2): HEQ12_03085 (QSV69080.1, 473 aa), HEQ12_06085 (QSV66565.1, 520 aa), HEQ12_16190 (QSV69268.1, 637 aa)
  hydrogen sulfide + 3 NADP(+) + 3 H2O = sulfite + 3 NADPH + 4 H(+)
- CysE, Serine acetyltransferase (COG1045; EC 2.3.1.30): HEQ12_09400 (QSV67138.1, 243 aa), HEQ12_13940 (QSV67902.1, 250 aa)
  L-serine + acetyl-CoA = O-acetyl-L-serine + CoA
- CysK, Cysteine synthase (COG0031; EC 2.5.1.47): HEQ12_06105 (QSV69122.1, 320 aa), HEQ12_13410 (QSV67815.1, 324 aa), HEQ12_15465 (QSV68174.1, 330 aa), HEQ12_17205 (QSV68475.1, 313 aa), HEQ12_17485 (QSV69289.1, 363 aa)
  O-acetyl-L-serine + hydrogen sulfide = L-cysteine + acetate
Not found in this genome: CysN (COG2895), CysJ (COG0369)

Pathway or system: Cysteine biosynthesis.
